A KEGG organism pathway
Organism: Blastococcus brunescens (Prokaryotes > Bacteria > Actinomycetota > Blastococcus)
Derived from the reference map by orthology, which does not show that the pathway is active here.

Reaction sequence 1 (genes listed for only part of it):
1) Acetyl-CoA <=> Malonyl-CoA. ATP + Acetyl-CoA + HCO3- <=> ADP + Orthophosphate + Malonyl-CoA (R00742, EC 6.4.1.2). Catalysed by acetyl-CoA carboxylase biotin carboxyl carrier protein: U6N30_06505; acetyl-CoA/propionyl-CoA/long-chain acyl-CoA carboxylase, biotin carboxylase, biotin carboxyl carrier protein: U6N30_24165.
2) Malonyl-CoA => Malonyl-[acyl-carrier protein]. Malonyl-CoA + Acyl-carrier protein <=> CoA + Malonyl-[acyl-carrier protein] (R01626, EC 2.3.1.39). Catalysed by [acyl-carrier-protein] S-malonyltransferase: U6N30_09540.
3) From the substrate of step 1: Acetyl-CoA => Acetyl-[acyl-carrier protein]. Reaction R01624. No gene is listed for this step.
4) Acetyl-[acyl-carrier protein] + Malonyl-[acyl-carrier protein] => Acetoacetyl-[acp]. Reaction R04355. No gene is listed for this step.
* Alternative to steps 3-4: Acetyl-CoA + Malonyl-[acyl-carrier protein] => Acetoacetyl-[acp]. Acetyl-CoA + Malonyl-[acyl-carrier protein] <=> Acetoacetyl-[acp] + CoA + CO2 (R10707, EC 2.3.1.180). Catalysed by 3-oxoacyl-[acyl-carrier-protein] synthase III: U6N30_09525.

Further reactions:
* Acetoacetyl-[acp] <=> (3R)-3-Hydroxybutanoyl-[acyl-carrier protein]. (3R)-3-Hydroxybutanoyl-[acyl-carrier protein] + NADP+ <=> Acetoacetyl-[acp] + NADPH + H+ (R04533, EC 1.1.1.100). Catalysed by 3-oxoacyl-[acyl-carrier protein] reductase: U6N30_11750, U6N30_14710, fabG (U6N30_16555), U6N30_16775, U6N30_17335, fabG (U6N30_20125), U6N30_28535, U6N30_32050, U6N30_32340, U6N30_32430.
* 3-Oxohexanoyl-[acp] <=> (3R)-3-Hydroxyhexanoyl-[acyl-carrier protein]. (3R)-3-Hydroxyhexanoyl-[acyl-carrier protein] + NADP+ <=> 3-Oxohexanoyl-[acp] + NADPH + H+ (R04953, EC 1.1.1.100). Catalysed by 3-oxoacyl-[acyl-carrier protein] reductase: U6N30_11750, U6N30_14710, fabG, U6N30_16775, U6N30_17335, U6N30_28535, U6N30_32050, U6N30_32340, U6N30_32430.
* 3-Oxooctanoyl-[acp] <=> (3R)-3-Hydroxyoctanoyl-[acyl-carrier protein]. (3R)-3-Hydroxyoctanoyl-[acyl-carrier protein] + NADP+ <=> 3-Oxooctanoyl-[acp] + NADPH + H+ (R04536, EC 1.1.1.100). Catalysed by 3-oxoacyl-[acyl-carrier protein] reductase: U6N30_11750, U6N30_14710, fabG, U6N30_16775, U6N30_17335, U6N30_28535, U6N30_32050, U6N30_32340, U6N30_32430.
* 3-Oxodecanoyl-[acp] <=> (3R)-3-Hydroxydecanoyl-[acyl-carrier protein]. (3R)-3-Hydroxydecanoyl-[acyl-carrier protein] + NADP+ <=> 3-Oxodecanoyl-[acp] + NADPH (R04534, EC 1.1.1.100). Catalysed by 3-oxoacyl-[acyl-carrier protein] reductase: U6N30_11750, U6N30_14710, fabG, U6N30_16775, U6N30_17335, U6N30_28535, U6N30_32050, U6N30_32340, U6N30_32430.
* 3-Oxododecanoyl-[acp] <=> (3R)-3-Hydroxydodecanoyl-[acyl-carrier protein]. (3R)-3-Hydroxydodecanoyl-[acyl-carrier protein] + NADP+ <=> 3-Oxododecanoyl-[acp] + NADPH + H+ (R04964, EC 1.1.1.100). Catalysed by 3-oxoacyl-[acyl-carrier protein] reductase: U6N30_11750, U6N30_14710, fabG, U6N30_16775, U6N30_17335, U6N30_28535, U6N30_32050, U6N30_32340, U6N30_32430.
* 3-Oxotetradecanoyl-[acp] <=> (3R)-3-Hydroxytetradecanoyl-[acyl-carrier protein]. (3R)-3-Hydroxytetradecanoyl-[acyl-carrier protein] + NADP+ <=> 3-Oxotetradecanoyl-[acp] + NADPH + H+ (R04566, EC 1.1.1.100). Catalysed by 3-oxoacyl-[acyl-carrier protein] reductase: U6N30_11750, U6N30_14710, fabG, U6N30_16775, U6N30_17335, U6N30_28535, U6N30_32050, U6N30_32340, U6N30_32430.
* 3-Oxohexadecanoyl-[acp] <=> (3R)-3-Hydroxypalmitoyl-[acyl-carrier protein]. (3R)-3-Hydroxypalmitoyl-[acyl-carrier protein] + NADP+ <=> 3-Oxohexadecanoyl-[acp] + NADPH + H+ (R04543, EC 1.1.1.100). Catalysed by 3-oxoacyl-[acyl-carrier protein] reductase: U6N30_11750, U6N30_14710, fabG, U6N30_16775, U6N30_17335, U6N30_28535, U6N30_32050, U6N30_32340, U6N30_32430.
* Hexadecanoic acid => Palmitoyl-CoA. ATP + Hexadecanoic acid + CoA <=> AMP + Palmitoyl-CoA + Diphosphate (R01280, EC 6.2.1.3). Catalysed by long-chain-fatty-acid---CoA ligase: U6N30_04990, U6N30_06255, U6N30_10885, U6N30_25805, U6N30_26660.
* 3-Oxoacyl-[acyl-carrier protein] <=> (3R)-3-Hydroxyacyl-[acyl-carrier protein]. (3R)-3-Hydroxyacyl-[acyl-carrier protein] + NADP+ <=> 3-Oxoacyl-[acyl-carrier protein] + NADPH + H+ (R02767, EC 1.1.1.100). Catalysed by 3-oxoacyl-[acyl-carrier protein] reductase: U6N30_11750, U6N30_14710, fabG, U6N30_16775, U6N30_17335, U6N30_28535, U6N30_32050, U6N30_32340, U6N30_32430.
* 3-Oxostearoyl-[acp] <=> (3R)-3-Hydroxyoctadecanoyl-[acyl-carrier protein]. 3-Oxostearoyl-[acp] + NADPH + H+ <=> (3R)-3-Hydroxyoctadecanoyl-[acyl-carrier protein] + NADP+ (R07763, EC 1.1.1.100). Catalysed by 3-oxoacyl-[acyl-carrier protein] reductase: U6N30_11750, U6N30_14710, fabG, U6N30_16775, U6N30_17335, U6N30_28535, U6N30_32050, U6N30_32340, U6N30_32430.
* Octadecanoyl-[acyl-carrier protein] => Oleoyl-[acyl-carrier protein]. Octadecanoyl-[acyl-carrier protein] + 2 Reduced ferredoxin + Oxygen + 2 H+ <=> Oleoyl-[acyl-carrier protein] + 2 Oxidized ferredoxin + 2 H2O (R03370, EC 1.14.19.2). Catalysed by acyl-[acyl-carrier protein] desaturase: U6N30_29080.
* Hexadecanoyl-[acp] => Hexadecenoyl-[acyl-carrier protein]. Hexadecanoyl-[acp] + 2 Reduced ferredoxin + Oxygen + 2 H+ <=> Hexadecenoyl-[acyl-carrier protein] + 2 Oxidized ferredoxin + 2 H2O (R08161, EC 1.14.19.2). Catalysed by acyl-[acyl-carrier protein] desaturase: U6N30_29080.
* Long-chain fatty acid => Long-chain acyl-CoA. ATP + Long-chain fatty acid + CoA <=> AMP + Diphosphate + Long-chain acyl-CoA (R00390, EC 6.2.1.3). Catalysed by long-chain-fatty-acid---CoA ligase: U6N30_04990, U6N30_06255, U6N30_10885, U6N30_25805, U6N30_26660.

This pathway is Fatty acid biosynthesis - Blastococcus brunescens.
KEGG pathway bbrg00061
Class: Metabolism > Lipid metabolism

Modules complete in this genome:
* beta-Oxidation, acyl-CoA synthesis (M00086)
